Pathway: Quorum sensing - Candidatus Kinetoplastidibacterium galati
KEGG pathway kga02024
Organism: Candidatus Kinetoplastidibacterium galati (Prokaryotes > Bacteria > Betaproteobacteria > Kinetoplastidibacterium)
The steps and any description are KEGG's general ones. This genome's genes are matched to them by orthology.
Class: Cellular Processes > Cellular community - prokaryotes

Quorum sensing (QS) is a regulatory system that allows bacteria to share information about cell density and adjust gene expression accordingly. All QS bacteria produce and release chemical signal molecules called autoinducers (AIs) that increase in concentration as a function of cell density. The most commonly studied AIs belong to one of the following three categories: acylated homoserine lactones, also referred to as AI-1, used by Gram-negative bacteria; peptide signals, used by Gram-positive bacteria; and AI-2, used by both Gram-negative and Gram-positive bacteria. QS can be divided into at least 4 steps: production of AIs by the bacterial cell; release of AIs, either actively or passively, into the surrounding environment; recognition of AIs by specific receptors; and leading to changes in gene regulation once they exceed a threshold concentration. The processes controlled by QS include virulence, competence, conjugation, antibiotic production, motility, sporulation, and biofilm formation.

[Genes]
- ST1E_0726: host factor-I protein [K03666]
- ST1E_0275: anthranilate synthase component I [K01657; EC 4.1.3.27]
- ST1E_0274: anthranilate synthase component II [K01658; EC 4.1.3.27]
- ST1E_0688: 3-deoxy-7-phosphoheptulonate synthase [K01626; EC 2.5.1.54]
- ST1E_0028: diaminohydroxyphosphoribosylaminopyrimidine deaminase [K11752; EC 3.5.4.26, 1.1.1.193]
- ST1E_0219: preprotein translocase subunit YidC [K03217]
- ST1E_0206: preprotein translocase, SecE subunit [K03073]
- ST1E_0887: preprotein translocase subunit SecG [K03075]
- ST1E_0169: preprotein translocase subunit SecY [K03076]
- ST1E_0382: preprotein translocase subunit YajC [K03210]
- ST1E_0973: preprotein translocase subunit SecA [K03070; EC 7.4.2.8]
- ST1E_0569: fused signal recognition particle receptor [K03110]
- ST1E_0069: preprotein translocase subunit SecB [K03071]
- ST1E_0330: signal recognition particle subunit SRP54 [K03106; EC 3.6.5.4]

[Compounds on the reference map, across all species]
Oxygen; Orthophosphate; Sulfate; Succinate semialdehyde; 4-Aminobutanoate; L-Noradrenaline; L-Adrenaline; L-Fucose; N-Butyryl-L-homoserine lactone; N-(3-Oxooctanoyl)homoserine lactone; N-Heptanoylhomoserine lactone; N-(3-Hydroxy-7-cis-tetradecenoyl)homoserine lactone; 2-Heptyl-3-hydroxy-quinolone; AI-2; 3',5'-Cyclic diGMP; CAI-1; N-Acyl-L-homoserine lactone; cis-11-Methyl-2-dodecenoic acid; 2-Heptyl-4(1H)-quinolone; N-(4-Coumaroyl)-L-homoserine lactone; (4S)-4-Hydroxy-5-phosphooxypentane-2,3-dione; N-(3-Hydroxybutanoyl)-L-homoserine lactone; N-Hexanoyl-L-homoserine lactone; N-(3-Oxohexanoyl)-L-homoserine lactone; N-Octanoyl-L-homoserine lactone; N-3-Hydroxyoctanoyl-L-homoserine lactone; N-3-Oxo-dodecanoyl-L-homoserine lactone; cis-2-Dodecenoic acid; AIP-1; CSP; CSP; Blp; SHP2; SHP3; cCF10; iCF10; cAD1; iAD1; ComX pheromone; PhrA pentapeptide; PhrC pentapeptide; PhrE pentapeptide; PhrF pentapeptide; PhrG pentapeptide; PhrH pentapeptide; PhrK pentapeptide; NprX peptide; PapR peptide; AIP-2; AIP-3; AIP-4; AgrD peptide; AgrD1 peptide; GBAP; R-THMF
